# Lipid metabolism > lipid degradation > phospholipase activities > phospholipase D activities > phospholipase D (PLD-alpha)

Organism: Acer truncatum
Source: MapMan bin assignment (PLAZA 5.0)

Genes assigned to this bin (3):
- Atru.chr7.1143
- Atru.chr7.2420
- Atru.chr1.2993

Identifier: 5.7.2.4.1
Parent bin: Lipid metabolism > lipid degradation > phospholipase activities > phospholipase D activities
